# Tyrosine metabolism - Parvibaculum lavamentivorans
KEGG pathway pla00350
Organism: Parvibaculum lavamentivorans (Prokaryotes > Bacteria > Alphaproteobacteria > Parvibaculum)
Projected from a reference pathway through KEGG orthologs, so not all of it need apply to this organism.
Class: Metabolism > Amino acid metabolism

Reactions:
  L-Tyrosine <=> 3-(4-Hydroxyphenyl)pyruvate. L-Tyrosine + 2-Oxoglutarate <=> 3-(4-Hydroxyphenyl)pyruvate + L-Glutamate (R00734, EC 2.6.1.1, 2.6.1.9). Catalysed by aspartate aminotransferase: Plav_2300; histidinol-phosphate aminotransferase: Plav_1583.
  4-Maleylacetoacetate <=> 4-Fumarylacetoacetate (R03181, EC 5.2.1.2). Catalysed by maleylacetoacetate isomerase: Plav_3583.
  3,4-Dihydroxyphenylacetaldehyde => 3,4-Dihydroxyphenylacetate. 3,4-Dihydroxyphenylacetaldehyde + NAD+ + H2O <=> 3,4-Dihydroxyphenylacetate + NADH + H+ (R03300, EC 1.2.1.39). Catalysed by phenylacetaldehyde dehydrogenase: Plav_1036.
  Tyramine => 4-Hydroxyphenylacetaldehyde. Tyramine + H2O + Oxygen <=> 4-Hydroxyphenylacetaldehyde + Ammonia + Hydrogen peroxide (R02382, EC 1.4.3.4). Catalysed by monoamine oxidase: Plav_2453.
  4-Hydroxyphenylacetaldehyde <=> 4-Hydroxyphenylacetate. 4-Hydroxyphenylacetaldehyde + NAD+ + H2O <=> 4-Hydroxyphenylacetate + NADH + H+ (R02695, EC 1.2.1.39). Catalysed by phenylacetaldehyde dehydrogenase: Plav_1036.
  4-Hydroxyphenylacetate => 3,4-Dihydroxyphenylacetate. 4-Hydroxyphenylacetate + Oxygen + NADH + H+ <=> 3,4-Dihydroxyphenylacetate + NAD+ + H2O (R02698, EC 1.14.14.9). Catalysed by 4-hydroxyphenylacetate 3-monooxygenase: Plav_1785.
  4-Hydroxyphenylacetaldehyde => 4-Hydroxyphenylethanol. 4-Hydroxyphenylethanol + NAD+ <=> 4-Hydroxyphenylacetaldehyde + NADH + H+ (R04304, EC 1.1.1.90). Catalysed by aryl-alcohol dehydrogenase: Plav_0089.
  2-Hydroxyhepta-2,4-dienedioate => 2,4-Dihydroxyhept-2-enedioate. 2-Hydroxyhepta-2,4-dienedioate + H2O <=> 2,4-Dihydroxyhept-2-enedioate (R06897, EC 4.2.1.-). Catalysed by 2-oxo-hept-3-ene-1,7-dioate hydratase: Plav_1790.
  2,4-Dihydroxyhept-2-enedioate => Succinate semialdehyde. Succinate semialdehyde + Pyruvate <=> 2,4-Dihydroxyhept-2-enedioate (R01647, EC 4.1.2.52). Catalysed by 4-hydroxy-2-oxoheptanedioate aldolase: Plav_1789.
  Succinate semialdehyde => Succinate. Succinate semialdehyde + NAD+ + H2O <=> Succinate + NADH + H+ (R00713, EC 1.2.1.16). Catalysed by succinate-semialdehyde dehydrogenase / glutarate-semialdehyde dehydrogenase: Plav_1093.
  Succinate semialdehyde => Succinate. Succinate semialdehyde + NADP+ + H2O <=> Succinate + NADPH + H+ (R00714, EC 1.2.1.16, 1.2.1.79). Catalysed by succinate-semialdehyde dehydrogenase / glutarate-semialdehyde dehydrogenase: Plav_1093.
  2-Oxohept-3-enedioate => 2,4-Dihydroxyhept-2-enedioate. 2-Oxohept-3-enedioate + H2O <=> 2,4-Dihydroxyhept-2-enedioate (R04132, EC 4.2.1.-). Catalysed by 2-oxo-hept-3-ene-1,7-dioate hydratase: Plav_1790.
  Dopamine => 3,4-Dihydroxyphenylacetaldehyde. Dopamine + H2O + Oxygen <=> 3,4-Dihydroxyphenylacetaldehyde + Ammonia + Hydrogen peroxide (R04300, EC 1.4.3.4). Catalysed by monoamine oxidase: Plav_2453.
  3-Methoxytyramine => 3-Methoxy-4-hydroxyphenylacetaldehyde. 3-Methoxytyramine + H2O + Oxygen <=> 3-Methoxy-4-hydroxyphenylacetaldehyde + Hydrogen peroxide + Ammonia (R04890, EC 1.4.3.4). Catalysed by monoamine oxidase: Plav_2453.
  L-Noradrenaline => 3,4-Dihydroxymandelaldehyde. L-Noradrenaline + H2O + Oxygen <=> 3,4-Dihydroxymandelaldehyde + Ammonia + Hydrogen peroxide (R02532, EC 1.4.3.4). Catalysed by monoamine oxidase: Plav_2453.
  L-Normetanephrine => 3-Methoxy-4-hydroxyphenylglycolaldehyde. L-Normetanephrine + H2O + Oxygen <=> 3-Methoxy-4-hydroxyphenylglycolaldehyde + Ammonia + Hydrogen peroxide (R04893, EC 1.4.3.4). Catalysed by monoamine oxidase: Plav_2453.
  L-Adrenaline => 3,4-Dihydroxymandelaldehyde. L-Adrenaline + H2O + Oxygen <=> 3,4-Dihydroxymandelaldehyde + Methylamine + Hydrogen peroxide (R02919, EC 1.4.3.4). Catalysed by monoamine oxidase: Plav_2453.
  L-Metanephrine => 3-Methoxy-4-hydroxyphenylglycolaldehyde. L-Metanephrine + H2O + Oxygen <=> 3-Methoxy-4-hydroxyphenylglycolaldehyde + Hydrogen peroxide + Methylamine (R04894, EC 1.4.3.4). Catalysed by monoamine oxidase: Plav_2453.
  3-Hydroxyphenylacetate => 3,4-Dihydroxyphenylacetate. 3-Hydroxyphenylacetate + Oxygen + NADH + H+ <=> 3,4-Dihydroxyphenylacetate + NAD+ + H2O (R03299, EC 1.14.14.9). Catalysed by 4-hydroxyphenylacetate 3-monooxygenase: Plav_1785.
  3,4-Dihydroxyphenylethyleneglycol <=> 3,4-Dihydroxymandelaldehyde. 3,4-Dihydroxyphenylethyleneglycol + NAD+ <=> 3,4-Dihydroxymandelaldehyde + NADH + H+ (R04880, EC 1.1.1.1). Catalysed by S-(hydroxymethyl)glutathione dehydrogenase / alcohol dehydrogenase: Plav_2451, Plav_3009; alcohol dehydrogenase, propanol-preferring: Plav_0046, Plav_3345.
